Organism: Roseospira navarrensis. Proteins placed by automatic annotation (unreviewed entries).

Sub-pathway: L-serine from 3-phospho-D-glycerate
Step 1 of 3: phosphoglycerate dehydrogenase (EC 1.1.1.95); 2-oxoglutarate reductase (EC 1.1.1.399). Genes: GHC57_00510 (A0A7X1ZAH7), serA (GHC57_10300, A0A7X2D3L9)
  (2R)-3-phosphoglycerate + NAD(+) = 3-phosphooxypyruvate + NADH + H(+) [RHEA:12641]
  (R)-2-hydroxyglutarate + NAD(+) = 2-oxoglutarate + NADH + H(+) [RHEA:49612]
Step 2 of 3: phosphoserine transaminase (EC 2.6.1.52). Genes: GHC57_00505 (A0A7X2D384)
  O-phospho-L-serine + 2-oxoglutarate = 3-phosphooxypyruvate + L-glutamate [RHEA:14329]
Step 3 of 3: phosphoserine phosphatase (EC 3.1.3.3). Genes: serB (GHC57_00200, A0A7X2D1A6)
  O-phospho-D-serine + H2O = D-serine + phosphate [RHEA:24873]
  O-phospho-L-serine + H2O = L-serine + phosphate [RHEA:21208]

Pathway: L-serine biosynthesis (amino-acid biosynthesis) in Roseospira navarrensis.
